D-Amino acid metabolism - Uruburuella suis
KEGG pathway usu00470
Organism: Uruburuella suis (Prokaryotes > Bacteria > Betaproteobacteria > Uruburuella)
Genes are placed on KEGG's reference pathway by orthology. The organism may not use every step.
Class: Metabolism > Metabolism of other amino acids

Reactions:
  L-Arginine <=> D-Arginine (R00567, EC 5.1.1.10). Catalysed by amino-acid racemase: LVJ78_04280; amino-acid racemase: alr (LVJ78_12380).
  L-Alanine <=> D-Alanine (R00401, EC 5.1.1.1). Catalysed by alanine racemase: alr (LVJ78_07915).
  D-Alanine => D-Alanyl-D-alanine. ATP + 2 D-Alanine <=> ADP + Orthophosphate + D-Alanyl-D-alanine (R01150, EC 6.3.2.4). Catalysed by D-alanine-D-alanine ligase: LVJ78_11685.
  L-Glutamine <=> D-Glutamine (R00579, EC 5.1.1.10). Catalysed by amino-acid racemase: LVJ78_04280; amino-acid racemase: alr.
  D-Glutamate => UDP-N-acetylmuramoyl-L-alanyl-D-glutamate. ATP + UDP-N-acetylmuramoyl-L-alanine + D-Glutamate <=> ADP + Orthophosphate + UDP-N-acetylmuramoyl-L-alanyl-D-glutamate (R02783, EC 6.3.2.9). Catalysed by UDP-N-acetylmuramoylalanine--D-glutamate ligase: murD (LVJ78_11705).
  L-Glutamate <=> D-Glutamate (R00260, EC 5.1.1.3). Catalysed by glutamate racemase: murI (LVJ78_04375).
  L-Serine <=> D-Serine (R00589, EC 5.1.1.10). Catalysed by amino-acid racemase: LVJ78_04280; amino-acid racemase: alr.
  L-Ornithine <=> D-Ornithine (R00672, EC 5.1.1.10). Catalysed by amino-acid racemase: LVJ78_04280; amino-acid racemase: alr.
  D-Phenylalanine => Phenylpyruvate. D-Phenylalanine + H2O + Quinone <=> Phenylpyruvate + Ammonia + Hydroquinone (R01374, EC 1.4.5.1). Catalysed by D-amino-acid dehydrogenase: LVJ78_07920.
  L-Cysteine <=> D-Cysteine (R00903, EC 5.1.1.10). Catalysed by amino-acid racemase: LVJ78_04280; amino-acid racemase: alr.
  LL-2,6-Diaminoheptanedioate <=> meso-2,6-Diaminoheptanedioate (R02735, EC 5.1.1.7). Catalysed by diaminopimelate epimerase: dapF (LVJ78_09565).
  meso-2,6-Diaminoheptanedioate => L-Lysine. meso-2,6-Diaminoheptanedioate <=> L-Lysine + CO2 (R00451, EC 4.1.1.20). Catalysed by diaminopimelate decarboxylase: lysA (LVJ78_01115).
  L-Lysine <=> D-Lysine (R00460, EC 5.1.1.10). Catalysed by amino-acid racemase: LVJ78_04280; amino-acid racemase: alr.
